MapMan bin: Protein homeostasis > ubiquitin-proteasome system > ubiquitin-fold protein conjugation > SUMO conjugation (sumoylation) > SUMO E3 ligase activities > E3 ligase (SIZ1)
Species: Populus trichocarpa
Database: MapMan bin assignment (PLAZA 5.0)
Identifier: 19.2.2.2.4.1
Parent bin: Protein homeostasis > ubiquitin-proteasome system > ubiquitin-fold protein conjugation > SUMO conjugation (sumoylation) > SUMO E3 ligase activities

Genes assigned to this bin (4):
- LOC18098189 (E3 SUMO-protein ligase SIZ1)
- LOC7458645 (E3 SUMO-protein ligase SIZ1)
- LOC7491127 (E3 SUMO-protein ligase SIZ1)
- LOC7479894 (E3 SUMO-protein ligase SIZ1)
